Lipid IV(A) biosynthesis in Spirosoma fluviale

Class: Glycolipid biosynthesis. Proteins placed by automatic annotation (unreviewed entries).

Sub-pathway: lipid IV(A) from (3R)-3-hydroxytetradecanoyl-[acyl-carrier-protein] and UDP-N-acetyl-alpha-D-glucosamine
Step 2 of 6: UDP-3-O-acyl-N-acetylglucosamine deacetylase (EC 3.5.1.108); 3-hydroxyacyl-[acyl-carrier-protein] dehydratase (EC 4.2.1.59). Genes: lpxC (SAMN06269250_3168, A0A286G3J7)
  a UDP-3-O-[(3R)-3-hydroxyacyl]-N-acetyl-alpha-D-glucosamine + H2O = a UDP-3-O-[(3R)-3-hydroxyacyl]-alpha-D-glucosamine + acetate [RHEA:67816]
  a (3R)-hydroxyacyl-[ACP] = a (2E)-enoyl-[ACP] + H2O [RHEA:13097]
Step 6 of 6: tetraacyldisaccharide 4'-kinase (EC 2.7.1.130). Genes: lpxK (SAMN06269250_1992, A0A286FFJ0)
  a lipid A disaccharide + ATP = a lipid IVA + ADP + H(+) [RHEA:67840]
